Gluconeogenesis in Streptomyces ferrugineus

Class: Carbohydrate biosynthesis. Proteins placed by automatic annotation (unreviewed entries).

Member: phosphoenolpyruvate carboxykinase (GTP) (EC 4.1.1.32). Genes: pckG (IM697_38960, A0A7M2SI37)
  oxaloacetate + GTP = phosphoenolpyruvate + GDP + CO2 [RHEA:10388]
Member: fructose-bisphosphatase (EC 3.1.3.11). Genes: glpX (IM697_38570, A0A7M2SJH4)
  beta-D-fructose 1,6-bisphosphate + H2O = beta-D-fructose 6-phosphate + phosphate [RHEA:11064]
Member: glucose-6-phosphate isomerase (EC 5.3.1.9). Genes: pgi (IM697_29330, A0A7M2SGC4), pgi (IM697_12400, A0A7M2SUE0)
  alpha-D-glucose 6-phosphate = beta-D-fructose 6-phosphate [RHEA:11816]
Member: triose-phosphate isomerase (EC 5.3.1.1). Genes: tpiA (IM697_12380, A0A7M2STW5)
  D-glyceraldehyde 3-phosphate = dihydroxyacetone phosphate [RHEA:18585]
